7-cyano-7-deazaguanine biosynthesis in Desulfobulbus propionicus DSM 2032

Class: Purine metabolism. Proteins placed by automatic annotation (unreviewed entries).

Member: 6-carboxytetrahydropterin synthase (EC 4.1.2.50). Genes: Despr_1363 (A0A7U3YLC9)
  7,8-dihydroneopterin 3'-triphosphate + H2O = 6-carboxy-5,6,7,8-tetrahydropterin + triphosphate + acetaldehyde + 2 H(+) [RHEA:27966]
Member: 7-carboxy-7-deazaguanine synthase (EC 4.3.99.3). Genes: queE (Despr_1362, A0A7U3YLF1)
  6-carboxy-5,6,7,8-tetrahydropterin + H(+) = 7-carboxy-7-carbaguanine + NH4(+) [RHEA:27974]
Member: 7-cyano-7-deazaguanine synthase (EC 6.3.4.20). Genes: queC (Despr_3154, A0A7U4DQM5)
  7-carboxy-7-carbaguanine + NH4(+) + 2 ATP = 7-cyano-7-carbaguanine + 2 AMP + 2 diphosphate + 2 H(+) [RHEA:27982]
